Organism: Mycobacterium ahvazicum. Proteins placed by automatic annotation (unreviewed entries).

Member: assimilatory sulfite reductase (ferredoxin) (EC 1.8.7.1). Genes: MAAFP003_418 (A0A2K4Y4S9)
  hydrogen sulfide + 6 oxidized [2Fe-2S]-[ferredoxin] + 3 H2O = sulfite + 6 reduced [2Fe-2S]-[ferredoxin] + 7 H(+) [RHEA:23132]

Pathway: nitrate reduction (assimilation) (nitrogen metabolism) in Mycobacterium ahvazicum.
